Pathway: Alanine, aspartate and glutamate metabolism - Deinococcus sonorensis
KEGG pathway dsc00250
Organism: Deinococcus sonorensis (Prokaryotes > Bacteria > Deinococcota > Deinococcus)
Derived from the reference map by orthology, which does not show that the pathway is active here.
Only part of this genome's gene assignments is listed here.
Class: Metabolism > Amino acid metabolism

Reactions
* Succinate semialdehyde => Succinate. Succinate semialdehyde + NAD+ + H2O <=> Succinate + NADH + H+ (R00713, EC 1.2.1.16). Catalysed by succinate-semialdehyde dehydrogenase / glutarate-semialdehyde dehydrogenase: ABOD76_09850.
* Succinate semialdehyde => Succinate. Succinate semialdehyde + NADP+ + H2O <=> Succinate + NADPH + H+ (R00714, EC 1.2.1.16, 1.2.1.79). Catalysed by succinate-semialdehyde dehydrogenase / glutarate-semialdehyde dehydrogenase: ABOD76_09850.
* L-Glutamate => L-Glutamine. ATP + L-Glutamate + Ammonia <=> ADP + Orthophosphate + L-Glutamine (R00253, EC 6.3.1.2). Catalysed by glutamine synthetase: glnA (ABOD76_14170), ABOD76_20370.
* L-Glutamine => Ammonia + L-Glutamate. L-Glutamine + H2O <=> L-Glutamate + Ammonia (R00256, EC 3.5.1.2, 6.3.5.5). Catalysed by carbamoyl-phosphate synthase large subunit: carB (ABOD76_15680); carbamoyl-phosphate synthase small subunit: carA (ABOD76_15740); phosphoribosylformylglycinamidine synthase subunit PurQ / glutaminase: purQ (ABOD76_07050).
* L-Glutamine => Carbamoyl phosphate. 2 ATP + L-Glutamine + HCO3- + H2O <=> 2 ADP + Orthophosphate + L-Glutamate + Carbamoyl phosphate (R00575, EC 6.3.5.5). Catalysed by carbamoyl-phosphate synthase large subunit: carB; carbamoyl-phosphate synthase small subunit: carA.
* L-Glutamine => 5-Phosphoribosylamine. 5-Phosphoribosylamine + Diphosphate + L-Glutamate <=> L-Glutamine + 5-Phospho-alpha-D-ribose 1-diphosphate + H2O (R01072, EC 2.4.2.14). Catalysed by amidophosphoribosyltransferase: purF (ABOD76_07065).
* Pyruvate => L-Alanine. L-Alanine + NAD+ + H2O <=> Pyruvate + Ammonia + NADH + H+ (R00396, EC 1.4.1.1). Catalysed by alanine dehydrogenase: ald (ABOD76_05690).
* L-Asparagine => L-Aspartate. L-Asparagine + H2O <=> L-Aspartate + Ammonia (R00485, EC 3.5.1.1). Catalysed by L-asparaginase: ABOD76_11795.
* L-Aspartate => N6-(1,2-Dicarboxyethyl)-AMP. GTP + IMP + L-Aspartate <=> GDP + Orthophosphate + N6-(1,2-Dicarboxyethyl)-AMP (R01135, EC 6.3.4.4). Catalysed by adenylosuccinate synthase: ABOD76_13275.
* N6-(1,2-Dicarboxyethyl)-AMP => Fumarate. N6-(1,2-Dicarboxyethyl)-AMP <=> Fumarate + AMP (R01083, EC 4.3.2.2). Catalysed by adenylosuccinate lyase: purB (ABOD76_13040).
